DNA replication in Parastrongyloides trichosuri

Class: Genetic information processing. Proteins placed by automatic annotation (unreviewed entries).

Member: ribonucleoside-diphosphate reductase (EC 1.17.4.1). Genes: A0A0N4ZKF9, A0A0N4ZVE0
  a 2'-deoxyribonucleoside 5'-diphosphate + [thioredoxin]-disulfide + H2O = a ribonucleoside 5'-diphosphate + [thioredoxin]-dithiol [RHEA:23252]
